A KEGG organism pathway
Organism: Erwinia rhapontici (Prokaryotes > Bacteria > Enterobacteria > Erwinia)
Projected from a reference pathway through KEGG orthologs, so not all of it need apply to this organism.

Reaction sequence 1:
1) L-Arginine => N2-Succinyl-L-arginine. Succinyl-CoA + L-Arginine <=> CoA + N2-Succinyl-L-arginine (R00832, EC 2.3.1.109). Catalysed by arginine N-succinyltransferase: astA (LJN55_10255).
2) N2-Succinyl-L-arginine => N2-Succinyl-L-ornithine. N2-Succinyl-L-arginine + 2 H2O <=> N2-Succinyl-L-ornithine + CO2 + 2 Ammonia (R04189, EC 3.5.3.23). Catalysed by succinylarginine dihydrolase: astB (LJN55_10265).
3) N2-Succinyl-L-ornithine => N-Succinyl-L-glutamate 5-semialdehyde. N2-Succinyl-L-ornithine + 2-Oxoglutarate <=> N-Succinyl-L-glutamate 5-semialdehyde + L-Glutamate (R04217, EC 2.6.1.81). Catalysed by succinylornithine aminotransferase: LJN55_10250.
4) N-Succinyl-L-glutamate 5-semialdehyde => N-Succinyl-L-glutamate. N-Succinyl-L-glutamate 5-semialdehyde + NAD+ + H2O <=> N-Succinyl-L-glutamate + NADH + H+ (R05049, EC 1.2.1.71). Catalysed by succinylglutamic semialdehyde dehydrogenase: astD (LJN55_10260).
5) N-Succinyl-L-glutamate => L-Glutamate. N-Succinyl-L-glutamate + H2O <=> L-Glutamate + Succinate (R00411, EC 3.5.1.96). Catalysed by succinylglutamate desuccinylase: astE (LJN55_10270).

Reaction sequence 2:
1) L-Arginine => Agmatine. L-Arginine <=> Agmatine + CO2 (R00566, EC 4.1.1.19). Catalysed by arginine decarboxylase: speA (LJN55_04260).
2) Agmatine => Putrescine. Agmatine + H2O <=> Putrescine + Urea (R01157, EC 3.5.3.11). Catalysed by agmatinase: speB (LJN55_04265).
3) New starting compound: S-Adenosyl-L-methionine => S-Adenosylmethioninamine. S-Adenosyl-L-methionine + H+ <=> S-Adenosylmethioninamine + CO2 (R00178, EC 4.1.1.50). Catalysed by S-adenosylmethionine decarboxylase: speD (LJN55_19075).
4) S-Adenosylmethioninamine + Putrescine => Spermidine. S-Adenosylmethioninamine + Putrescine <=> 5'-Methylthioadenosine + Spermidine (R01920, EC 2.5.1.16). Catalysed by spermidine synthase: speE (LJN55_19070).

Reaction sequence 3:
1) L-Glutamate => L-Glutamyl 5-phosphate. ATP + L-Glutamate <=> ADP + L-Glutamyl 5-phosphate (R00239, EC 2.7.2.11). Catalysed by glutamate 5-kinase: proB (LJN55_04570).
2) L-Glutamyl 5-phosphate => L-Glutamate 5-semialdehyde. L-Glutamate 5-semialdehyde + Orthophosphate + NADP+ <=> L-Glutamyl 5-phosphate + NADPH + H+ (R03313, EC 1.2.1.41). Catalysed by glutamate-5-semialdehyde dehydrogenase: proA (LJN55_04575).
3) L-Glutamate 5-semialdehyde <=> (S)-1-Pyrroline-5-carboxylate. L-Glutamate 5-semialdehyde <=> (S)-1-Pyrroline-5-carboxylate + H2O (R03314). Non-enzymatic.
4) (S)-1-Pyrroline-5-carboxylate <=> L-Proline. L-Proline + NADP+ <=> (S)-1-Pyrroline-5-carboxylate + NADPH + H+ (R01251, EC 1.5.1.2). Catalysed by pyrroline-5-carboxylate reductase: proC (LJN55_04760).

Reaction sequence 4:
1) L-Proline => (S)-1-Pyrroline-5-carboxylate. L-Proline + Quinone <=> (S)-1-Pyrroline-5-carboxylate + Hydroquinone (R01253, EC 1.5.5.2). Catalysed by RHH-type transcriptional regulator, proline utilization regulon repressor / proline dehydrogenase / delta 1-pyrroline-5-carboxylate dehydrogenase: putA (LJN55_13715).
2) (S)-1-Pyrroline-5-carboxylate <=> L-Glutamate 5-semialdehyde. L-Glutamate 5-semialdehyde <=> (S)-1-Pyrroline-5-carboxylate + H2O (R03314). Non-enzymatic.
3) L-Glutamate 5-semialdehyde => L-Glutamate. L-Glutamate 5-semialdehyde + NADP+ + H2O <=> L-Glutamate + NADPH + H+ (R13148, EC 1.2.1.88). Catalysed by RHH-type transcriptional regulator, proline utilization regulon repressor / proline dehydrogenase / delta 1-pyrroline-5-carboxylate dehydrogenase: putA.

Further reactions:
- N4-Acetylaminobutanal => 4-Acetamidobutanoate. N4-Acetylaminobutanal + NAD+ + H2O <=> 4-Acetamidobutanoate + NADH + H+ (R05050, EC 1.2.1.3). Catalysed by aldehyde dehydrogenase (NAD+): LJN55_09530.
- 4-(L-gamma-Glutamylamino)butanoate => 4-Aminobutanoate. 4-(L-gamma-Glutamylamino)butanoate + H2O <=> 4-Aminobutanoate + L-Glutamate (R07419, EC 3.5.1.94). Catalysed by gamma-glutamyl-gamma-aminobutyrate hydrolase: puuD (LJN55_15060).
- (S)-1-Pyrroline-5-carboxylate <=> L-Proline. L-Proline + NAD+ <=> (S)-1-Pyrroline-5-carboxylate + NADH + H+ (R01248, EC 1.5.1.2). Catalysed by pyrroline-5-carboxylate reductase: proC.
- 4-Guanidinobutanamide => 4-Guanidinobutanoate. 4-Guanidinobutanamide + H2O <=> 4-Guanidinobutanoate + Ammonia (R03180, EC 3.5.1.4). Catalysed by amidase: LJN55_03845.
- 4-Aminobutyraldehyde => 4-Aminobutanoate. 4-Aminobutyraldehyde + NADP+ + H2O <=> 4-Aminobutanoate + NADPH + H+ (R01986, EC 1.2.1.3). Catalysed by aldehyde dehydrogenase (NAD+): LJN55_09530.
- 4-Aminobutyraldehyde => 4-Aminobutanoate. 4-Aminobutyraldehyde + NAD+ + H2O <=> 4-Aminobutanoate + NADH + H+ (R02549, EC 1.2.1.3). Catalysed by aldehyde dehydrogenase (NAD+): LJN55_09530.
- Putrescine => N-Acetylputrescine. Acetyl-CoA + Putrescine <=> CoA + N-Acetylputrescine (R01154, EC 2.3.1.57). Catalysed by diamine N-acetyltransferase: speG (LJN55_17625).
- N-Methylhydantoin <=> N-Carbamoylsarcosine. ATP + N-Methylhydantoin + 2 H2O <=> ADP + Orthophosphate + N-Carbamoylsarcosine (R03187, EC 3.5.2.14). Catalysed by N-methylhydantoinase B: LJN55_09605.
- L-Glutamate 5-semialdehyde => L-Glutamate. L-Glutamate 5-semialdehyde + NAD+ + H2O <=> L-Glutamate + NADH + H+ (R00245, EC 1.2.1.88). Catalysed by RHH-type transcriptional regulator, proline utilization regulon repressor / proline dehydrogenase / delta 1-pyrroline-5-carboxylate dehydrogenase: putA.
- (S)-1-Pyrroline-5-carboxylate => L-Glutamate. (S)-1-Pyrroline-5-carboxylate + NAD+ + 2 H2O <=> L-Glutamate + NADH + H+ (R00707, EC 1.2.1.88). Catalysed by RHH-type transcriptional regulator, proline utilization regulon repressor / proline dehydrogenase / delta 1-pyrroline-5-carboxylate dehydrogenase: putA.
- L-1-Pyrroline-3-hydroxy-5-carboxylate => Hydroxyproline. Hydroxyproline + NAD+ <=> L-1-Pyrroline-3-hydroxy-5-carboxylate + NADH + H+ (R03291, EC 1.5.1.2). Catalysed by pyrroline-5-carboxylate reductase: proC.
- L-1-Pyrroline-3-hydroxy-5-carboxylate => Hydroxyproline. Hydroxyproline + NADP+ <=> L-1-Pyrroline-3-hydroxy-5-carboxylate + NADPH + H+ (R03293, EC 1.5.1.2). Catalysed by pyrroline-5-carboxylate reductase: proC.
- L-4-Hydroxyglutamate semialdehyde => L-erythro-4-Hydroxyglutamate. L-erythro-4-Hydroxyglutamate + NADH + H+ <=> L-4-Hydroxyglutamate semialdehyde + NAD+ + H2O (R05051, EC 1.2.1.88). Catalysed by RHH-type transcriptional regulator, proline utilization regulon repressor / proline dehydrogenase / delta 1-pyrroline-5-carboxylate dehydrogenase: putA.
- L-erythro-4-Hydroxyglutamate => (4R)-4-Hydroxy-2-oxoglutarate. L-erythro-4-Hydroxyglutamate + 2-Oxoglutarate <=> (4R)-4-Hydroxy-2-oxoglutarate + L-Glutamate (R05052, EC 2.6.1.1). Catalysed by aspartate aminotransferase: LJN55_14945; aspartate aminotransferase: LJN55_07585.
- L-1-Pyrroline-3-hydroxy-5-carboxylate => L-erythro-4-Hydroxyglutamate. L-1-Pyrroline-3-hydroxy-5-carboxylate + NAD+ + 2 H2O <=> L-erythro-4-Hydroxyglutamate + NADH + H+ (R04444, EC 1.2.1.88). Catalysed by RHH-type transcriptional regulator, proline utilization regulon repressor / proline dehydrogenase / delta 1-pyrroline-5-carboxylate dehydrogenase: putA.
- L-1-Pyrroline-3-hydroxy-5-carboxylate => L-erythro-4-Hydroxyglutamate. L-1-Pyrroline-3-hydroxy-5-carboxylate + NADP+ + 2 H2O <=> L-erythro-4-Hydroxyglutamate + NADPH + H+ (R04445, EC 1.2.1.88). Catalysed by RHH-type transcriptional regulator, proline utilization regulon repressor / proline dehydrogenase / delta 1-pyrroline-5-carboxylate dehydrogenase: putA.

Name of this pathway: Arginine and proline metabolism - Erwinia rhapontici
KEGG pathway erp00330
Class: Metabolism > Amino acid metabolism

Modules complete in this genome:
- Polyamine biosynthesis, arginine => agmatine => putrescine => spermidine (M00133)
- Proline biosynthesis, glutamate => proline (M00015)
- Arginine succinyltransferase pathway, arginine => glutamate (M00879)
- Proline degradation, proline => glutamate (M00970)
